DTDP-L-rhamnose biosynthesis in Geodermatophilus ruber

Class: Carbohydrate biosynthesis. Proteins placed by automatic annotation (unreviewed entries).

Other members. Genes: SAMN04488085_1235 (A0A1I4LNT2)
